A KEGG organism pathway
Organism: Leucobacter coleopterorum (Prokaryotes > Bacteria > Actinomycetota > Leucobacter)
Projected from a reference pathway through KEGG orthologs, so not all of it need apply to this organism.
Only part of this genome's gene assignments is listed here.

[Reactions]
* 1-Hydroxymethylnaphthalene => 1-Naphthaldehyde. 1-Hydroxymethylnaphthalene + NAD+ <=> 1-Naphthaldehyde + NADH + H+ (R06917, EC 1.1.1.1). Catalysed by S-(hydroxymethyl)glutathione dehydrogenase / alcohol dehydrogenase: G7066_07535; alcohol dehydrogenase, propanol-preferring: adhP (G7066_05855).
* (2-Naphthyl)methanol => 2-Naphthaldehyde. (2-Naphthyl)methanol + NAD+ <=> 2-Naphthaldehyde + NADH + H+ (R06927, EC 1.1.1.1). Catalysed by S-(hydroxymethyl)glutathione dehydrogenase / alcohol dehydrogenase: G7066_07535; alcohol dehydrogenase, propanol-preferring: adhP.

This pathway is Naphthalene degradation - Leucobacter coleopterorum.
KEGG pathway leb00626
Class: Metabolism > Xenobiotics biodegradation and metabolism
